Organism: Rattus norvegicus (translated from human by orthology)
Evidence: text mining, prediction, high-throughput screens or automatic expansion of pathway diagrams; not curated as such by hand

Text-mined or predicted regulation:
- Prop1 induces transcription of [this gene product] [ExTRI, GEREDB; PMID 15474519, 16394624, 17032749, 17445765]
- A6JNM5 induces transcription of [this gene product] [ExTRI; PMID 20702576, 22645522]
- Nr4a1 (Nuclear receptor subfamily 4 group A member 1) induces transcription of [this gene product] [ExTRI; PMID 21986493, 23836374]
- A0A0G2JSI8 induces transcription of [this gene product] [ExTRI; PMID 15590903]
- A6HC66 induces transcription of [this gene product] [ExTRI; PMID 23404377]
- A6KMK2 induces transcription of [this gene product] [ExTRI; PMID 17445765]
- Cebpb (CCAAT/enhancer-binding protein beta) induces transcription of [this gene product] [ExTRI; PMID 10364248]
- Esr2 induces transcription of [this gene product] [ExTRI; PMID 10465306]
- Gata4 (Transcription factor GATA-4) induces transcription of [this gene product] [ExTRI; PMID 17227882]
- Id1 (DNA-binding protein inhibitor ID-1) induces transcription of [this gene product] [ExTRI; PMID 19423764]
- Isl1 (Insulin gene enhancer protein ISL-1) induces transcription of [this gene product] [ExTRI, GEREDB; PMID 20702576]
- Klf6 (Krueppel-like factor 6) induces transcription of [this gene product] [ExTRI; PMID 20553777]
- Lhx2 induces transcription of [this gene product] [ExTRI; PMID 22134063]
- Ncoa3 induces transcription of [this gene product] [ExTRI, GEREDB; PMID 19357364]
- Nfatc4 (Nuclear factor of activated T-cells, cytoplasmic 4) induces transcription of [this gene product] [ExTRI; PMID 21986493]
- Pbx1 induces transcription of [this gene product] [ExTRI; PMID 14764653]
- Pou1f1 (Pituitary-specific positive transcription factor 1) induces transcription of [this gene product] [ExTRI; PMID 9514159]
- Prrx2 induces transcription of [this gene product] [ExTRI; PMID 19550106]
- Smad1 induces transcription of [this gene product] [GEREDB; PMID 20810560]
- Sp3 induces transcription of [this gene product] [ExTRI; PMID 9415398]
- Ssrp1 (FACT complex subunit SSRP1) induces transcription of [this gene product] [ExTRI; PMID 20357224]
- Transcription factors without a cited paper, each regulates transcription of [this gene product]: A0A8I5ZMQ8, Foxa1, Prdm14, Tp53 [PAZAR, DoRothEA confidence D]

Target: Fshb
Identifier: P18427
Protein name: Follitropin subunit beta